# Inflammatory bowel disease - Molossus molossus (Pallas's mastiff bat)
KEGG pathway mmf05321
Organism: Molossus molossus (Pallas's mastiff bat) (Eukaryotes > Animals > Mammals > Chiroptera)
Genes are placed on KEGG's reference pathway by orthology. The organism may not use every step.
Class: Human Diseases > Immune disease

[Interactions and regulation (reference wiring, genes placed by orthology)]
TLR5 activates NFKB1/RELA.
NFKB1/RELA induces expression of TNF.
TLR2 activates NFKB1/RELA.
TLR4 activates NFKB1/RELA.
IFNG activates IFNGR1/IFNGR2.
IFNGR1/IFNGR2 activates STAT1.
STAT1 induces expression of TBX21.
TBX21 inhibits and induces expression of IL4 and IL5.
TBX21 induces expression of IL12RB2.
IL12RB2 activates STAT4.
IL12RB2 indirectly induces expression of IL18R1/IL18RAP.
STAT4 induces expression of IL2.
IL18R1/IL18RAP indirectly activates JUN and NFKB1/RELA.
JUN induces expression of IFNG.
NFKB1/RELA induces expression of IFNG.
IL18 activates IL18R1/IL18RAP.
NFKB1/RELA induces expression of IL12A/IL12B.
IL12A/IL12B activates IL12RB2 and IL12RB1.
IL12RB1 activates STAT4.
IL12RB1 indirectly induces expression of IL18R1/IL18RAP.
118616804 [MHC2] group (118616804 [MHC2], 118620843 [MHC2], 118620932 [MHC2], 118620976 [MHC2], 118620987 [MHC2], 118621079 [MHC2], 118621122 [MHC2], 118621193 [MHC2], 118621486 [MHC2], 118621915 [MHC2], 118622019 [MHC2]) activates 118629905 [TRAV]/118619714 [TRBV].
TGFB1/TGFB2/TGFB3 indirectly activates SMAD2/SMAD3.
IL6 indirectly activates STAT3.
STAT3 induces expression of IL21.
IL21 activates IL21R.
IL21R activates STAT3.
STAT3 indirectly activates IL23R.
IL23R activates STAT3.
STAT3 induces expression of RORC and RORA.
RORA induces expression of IL17A/IL17F and IL22.
RORC induces expression of IL17A/IL17F and IL22.
FOXP3 inhibits RORC.
IL23A activates IL23R and IL12RB1.
IL12RB1 activates STAT3.
IL4 activates 118641533 [IL4R]/118641654 [IL4R] and IL2RG.
IL2RG activates STAT6.
STAT6 induces expression of GATA3 and IL10.
GATA3 indirectly induces expression of IL4.
GATA3 induces expression of IL5 and IL13.
GATA3 indirectly inhibits IFNG.
118641533 [IL4R]/118641654 [IL4R] activates STAT6.
MAF induces expression of IL4.
NFATC1 induces expression of IL4.
TGFB1/TGFB2/TGFB3 indirectly activates FOXP3.

[Genes]
NFKB1 (118624789): nuclear factor NF-kappa-B p105 subunit isoform X1 [K02580]
TNF (118621647): tumor necrosis factor [K03156]
IL1A (118630999): interleukin-1 alpha [K04383]
NFATC1 (118618649): nuclear factor of activated T-cells, cytoplasmic 1 isoform X1 [K04446]
JUN (118627223): transcription factor AP-1 [K04448]
SMAD2 (118618734): mothers against decapentaplegic homolog 2 isoform X1 [K04500]
IL1B (118630740): interleukin-1 beta [K04519]
IFNG (118624687): interferon gamma [K04687]
STAT3 (118634787): signal transducer and activator of transcription 3 isoform X1 [K04692]
RELA (118628367): transcription factor p65 [K04735]
IL12RB1 (118643823): interleukin-12 receptor subunit beta-1 [K05063]
IL12RB2 (118626554): interleukin-12 receptor subunit beta-2 [K05064]
IL23R (118626700): interleukin-23 receptor [K05065]
IL2RG (118635917): cytokine receptor common subunit gamma [K05070]
118641533: interleukin-4 receptor subunit alpha-like [K05071]
118641654: interleukin-4 receptor subunit alpha-like [K05071]
IL21R (118641932): interleukin-21 receptor [K05075]
IFNGR1 (118621177): interferon gamma receptor 1 [K05132]
IFNGR2 (118617140): interferon gamma receptor 2 isoform X1 [K05133]
IL18R1 (118631027): interleukin-18 receptor 1 isoform X1 [K05173]
IL18RAP (118631024): LOW QUALITY PROTEIN: interleukin-18 receptor accessory protein [K05174]
IL6 (118620458): interleukin-6 isoform X1 [K05405]
IL12A (118617678): interleukin-12 subunit alpha [K05406]
IL12B (118615760): interleukin-12 subunit beta [K05425]
IL23A (118623879): interleukin-23 subunit alpha [K05426]
IL5 (118643573): interleukin-5 [K05428]
IL2 (118643998): interleukin-2 [K05429]
IL4 (118616277): interleukin-4 [K05430]
IL21 (118616396): interleukin-21 [K05434]
IL13 (118616327): interleukin-13 [K05435]
IL10 (118637558): interleukin-10 [K05443]
IL22 (118624482): interleukin-22 [K05445]
IL18 (118628149): interleukin-18 [K05482]
IL17A (118620819): interleukin-17A [K05489]
IL17F (118621408): interleukin-17F [K05494]
118616804: MHC class II antigen [K06752]
118620843: MHC class II antigen [K06752]
118620932: MHC class II antigen [K06752]
118620976: MHC class II antigen [K06752]
118620987: MHC class II antigen [K06752]
118621079: MHC class II antigen [K06752]
118621122: MHC class II antigen [K06752]
118621193: MHC class II antigen [K06752]
118621486: MHC class II antigen [K06752]
118621915: MHC class II antigen [K06752]
118622019: MHC class II antigen [K06752]
RORA (118624233): nuclear receptor ROR-alpha [K08532]
RORC (118637261): nuclear receptor ROR-gamma isoform X1 [K08534]
MAF (118639487): transcription factor Maf isoform X1 [K09035]
TLR2 (118616119): toll-like receptor 2 [K10159]
TLR4 (118629497): toll-like receptor 4 isoform X1 [K10160]
FOXP3 (118635901): forkhead box protein P3 isoform X1 [K10163]
NOD2 (118639113): nucleotide-binding oligomerization domain-containing protein 2 [K10165]
TBX21 (118634583): T-box transcription factor TBX21 [K10166]
TLR5 (118640576): toll-like receptor 5 [K10168]
118629905: T cell receptor alpha chain MC.7.G5-like [K10784]
118619714: uncharacterized protein LOC118619714 [K10785]
STAT1 (118625659): signal transducer and activator of transcription 1-alpha/beta isoform X1 [K11220]
STAT4 (118625631): signal transducer and activator of transcription 4 isoform X1 [K11222]
STAT6 (118623461): signal transducer and activator of transcription 6 isoform X1 [K11225]
TGFB1 (118638486): transforming growth factor beta-1 proprotein [K13375]
TGFB2 (118640680): transforming growth factor beta-2 proprotein isoform X1 [K13376]
TGFB3 (118633354): transforming growth factor beta-3 proprotein [K13377]
GATA3 (118643184): trans-acting T-cell-specific transcription factor GATA-3 isoform X1 [K17895]
SMAD3 (118638472): mothers against decapentaplegic homolog 3 [K23605]
